A KEGG organism pathway
Organism: Pseudomonas sp. StFLB209 (Prokaryotes > Bacteria > other Gammaproteobacteria > Pseudomonas)
The steps and any description are KEGG's general ones. This genome's genes are matched to them by orthology.

[Interactions and regulation (reference wiring, genes placed by orthology)]
* The complex of PSCI_2020 [chpC] + PSCI_2017 [pilI] + PSCI_2018 [pilJ] + PSCI_2019 [chpA] activates PSCI_2016 [pilH] and PSCI_2015 [pilG] by phosphorylation.
* PSCI_2068 [crp]/PSCI_1217 [crp] represses expression of PSCI_3470 [flrA].
* PSCI_2068 [crp]/PSCI_1217 [crp] induces expression of ppuR.
* PSCI_0315 [sagS] activates PSCI_3481 [hptB] by phosphorylation.
* PSCI_3481 [hptB] activates PSCI_3480 [hsbR] by phosphorylation.
* PSCI_3480 [hsbR] inhibits PSCI_3479 [hsbA] by phosphorylation.
* PSCI_4903 [two-component system, sensor histidine kinase] activates PSCI_3481 [hptB] by phosphorylation.
* PSCI_2601 [ladS] activates PSCI_0399 [barA].
* PSCI_0399 [barA] activates gacA by phosphorylation.
* PSCI_0050 [csrA]/PSCI_0155 [csrA]/PSCI_3575 [csrA] represses expression of stp1 group (stp1, tagF, tssK1, tssK2, fha1, impB, tssC-2, evpB, hcp1, hcpA, tssG1, tssG2, clpV3, PSCI_1915 [ppkA], PSCI_1914 [stp1], PSCI_1912 [impL], PSCI_4591 [impL], PSCI_5035 [impL], PSCI_4589 [impJ], PSCI_1907 [impA], PSCI_4592 [impA], PSCI_1906 [impB], PSCI_5046 [impB], PSCI_5045 [impC], PSCI_4585 [hcp], PSCI_4582 [impH], PSCI_1898 [vasG], PSCI_5041 [vasG]) and PSCI_5493 [pslA] group (PSCI_5493 [pslA], PSCI_0732 [algA], PSCI_5494 [algA], PSCI_5495 [pslD], PSCI_5496 [pslE], PSCI_5497 [pslF], PSCI_5498 [pslG], PSCI_5499 [pslH], PSCI_5500 [pslI], PSCI_5501 [pslJ], PSCI_5503 [pslK]).
* PSCI_0050 [csrA]/PSCI_0155 [csrA]/PSCI_3575 [csrA] indirectly inhibits PSCI_0623 [sadC] and ppuR.
* The complex of PSCI_0081 [wspA] + PSCI_0080 [wspB]/PSCI_0078 [wspD] + PSCI_0077 [wspE] activates PSCI_0075 [wspR] and PSCI_0076 [wspF] by phosphorylation.
* PSCI_0076 [wspF] inhibits PSCI_0081 [wspA].
* PSCI_2421 [retS] inhibits PSCI_0399 [barA].
* 3',5'-Cyclic diGMP activates PSCI_0723 [alg44].
* 3',5'-Cyclic diGMP inhibits PSCI_3470 [flrA].
* 3',5'-Cyclic diGMP is linked to PSCI_2348 [fimW] (relation type not given).
* PSCI_3470 [flrA] represses expression of PSCI_5493 [pslA] group.

[Genes]
* PSCI_2018: type IV pilus biogenesis protein PilJ [K02660]
* PSCI_2017: type IV pilus biogenesis protein PilI [K02659]
* PSCI_2019: sensor histidine kinase/response regulator [K06596]
* PSCI_2020: CheW domain-containing protein [K06598]
* PSCI_2016: type IV pilus response regulator PilH [K02658]
* PSCI_2015: response regulator receiver [K02657]
* PSCI_2339: Ser/Thr protein phosphatase [K03651; EC 3.1.4.53]
* PSCI_2068: cyclic nucleotide-binding protein [K10914]
* PSCI_1217: DNA-binding transcriptional dual regulator Crp [K10914]
* PSCI_3470: transcriptional regulator FleQ [K10941]
* ppuI (PSCI_0294): AHL synthase PpuI [K13060; EC 2.3.1.184]
* ppuR (PSCI_0296): AHL-dependent transcriptional regulator PpuR [K18304]
* PSCI_1223: anthranilate synthase component I [K01657; EC 4.1.3.27]
* PSCI_1221: anthranilate synthase component II [K01658; EC 4.1.3.27]
* PSCI_0399: response regulator, sensor histidine kinase component GacS [K07678; EC 2.7.13.3]
* PSCI_2601: sensor histidine kinase [K20971]
* PSCI_2421: sensor histidine kinase/response regulator [K20972]
* gacA (PSCI_4025): DNA-binding response regulator GacA [K07689]
* PSCI_0050: carbon storage regulator [K03563]
* PSCI_0155: carbon storage regulator [K03563]
* PSCI_3575: carbon storage regulator [K03563]
* PSCI_0315: sensor histidine kinase/response regulator [K20973; EC 2.7.13.3]
* PSCI_4903: sensor histidine kinase [K20974; EC 2.7.13.3]
* PSCI_3481: Hpt domain-containing protein [K20976]
* PSCI_3480: response regulator [K20977]
* PSCI_3479: STAS domain-containing protein [K20978]
* fliA (PSCI_3494): motility sigma factor FliA [K02405]
* PSCI_1915: serine/threonine-protein kinase PpkA [K11912; EC 2.7.11.1]
* PSCI_1914: serine/threonine phosphoprotein phosphatase PppA [K11915; EC 3.1.3.16]
* stp1 (PSCI_5034): serine/threonine phosphoprotein phosphatase Stp1 [K11915; EC 3.1.3.16]
* tagF (PSCI_1913): type VI secretion-associated protein TagF [K11890]
* PSCI_1912: type VI secretion protein TssM [K11891]
* PSCI_4591: putative uncharacterized protein [K11891]
* PSCI_5035: type VI secretion protein IcmF [K11891]
* tssK1 (PSCI_1910): type VI secretion protein TssK1 [K11893]
* PSCI_4589: type VI secretion protein [K11893]
* tssK2 (PSCI_5037): type VI secretion protein TssK2 [K11893]
* fha1 (PSCI_1908): type VI secretion protein Fha1 [K11913]
* PSCI_1907: type VI secretion protein TssA1 [K11902]
* PSCI_4592: ImpA-like protein [K11902]
* PSCI_1906: type VI secretion protein [K11901]
* impB (PSCI_4587): type VI secretion protein [K11901]
* PSCI_5046: type VI secretion protein [K11901]
* tssC-2 (PSCI_1905): type VI secretion system [K11900]
* evpB (PSCI_4586): EvpB family type VI secretion protein [K11900]
* PSCI_5045: type VI secretion protein, EvpB/family [K11900]
* hcp1 (PSCI_1904): type VI secretion system effector Hcp1 [K11903]
* hcpA (PSCI_1070): secreted protein Hcp [K11903]
* PSCI_4585: hemolysin-coregulated protein [K11903]
* tssG1 (PSCI_1899): type VI secretion protein TssG1 [K11895]
* PSCI_4582: type VI secretion protein, VC_A0111 family [K11895]
* tssG2 (PSCI_5042): type VI secretion protein TssG2 [K11895]
* PSCI_1898: chaperone [K11907]
* clpV3 (PSCI_4581): type VI secretion ATPase ClpV3 [K11907]
* PSCI_5041: clpB protein [K11907]
* PSCI_0081: histidine kinase, HAMP region: chemotaxis sensory transducer [K13487]
* PSCI_0077: sensor histidine kinase/response regulator [K13490]
* PSCI_0080: CheW domain-containing protein WspB [K13488]
* PSCI_0078: CheW domain-containing protein WspD [K13489]
* PSCI_0076: chemotaxis-specific methylesterase [K13491; EC 3.1.1.61]
* PSCI_0075: response regulator WspR [K11444; EC 2.7.7.65]
* PSCI_0623: diguanylate cyclase [K21019; EC 2.7.7.65]
* PSCI_0226: sensory box protein [K21021; EC 2.7.7.65]
* PSCI_4305: GGDEF domain/EAL domain-containing protein [K21023; EC 2.7.7.65]
* PSCI_2910: GGDEF domain/EAL domain-containing protein [K21024; EC 3.1.4.52]
* PSCI_5493: capsular polysaccharide biosynthesis protein [K20997]
* PSCI_0732: alginate biosynthesis protein AlgA [K16011; EC 2.7.7.13, 5.3.1.8]
* PSCI_5494: mannose-1-phosphate guanylyltransferase/mannose-6-phosphate isomerase [K16011; EC 2.7.7.13, 5.3.1.8]
* PSCI_5495: polysaccharide biosynthesis/export protein [K20987]
* PSCI_5496: lipopolysaccharide biosynthesis [K20998]
* PSCI_5497: glycosyl transferase, group 1 family protein [K20999]
* PSCI_5498: glycoside hydrolase family protein [K21000]
* PSCI_5499: glycosyl transferase, group 1 [K21001]
* PSCI_5500: glycosyl transferase, group 1 family protein [K21002]
* PSCI_5501: membrane protein PslJ [K21003]
* PSCI_5503: MviN family membrane protein [K21004]
* PSCI_0723: alginate biosynthesis protein Alg44 [K19291; EC 2.4.1.33]
* PSCI_2348: hypothetical protein [K23127]

The pathway described above: Biofilm formation - Pseudomonas aeruginosa - Pseudomonas sp. StFLB209
KEGG pathway pses02025
Class: Cellular Processes > Cellular community - prokaryotes

Surface colonization and subsequent biofilm formation and development provide numerous advantages to microorganisms. The main key actors relevant in the regulation of biofilm formation by Pseudomonas aeruginosa include cAMP/Vfr signaling, quorum sensing (QS) systems, Gac/Rsm pathway, and c-di-GMP signaling. cAMP/Vfr signaling regulates the transcription of hundreds of genes encoding diverse virulence factors, including the type 2 secretion system and type 3 secretion system and their associated toxins, type IV pili, and flagella. It is demonstrated that the accumulation of cAMP inhibits the attachment phase of biofilm formation. The QS systems are arranged hierarchically with the las system positively regulating both the rhl and PQS systems. These three QS systems are involved in the regulation of virulence factor production, biofilm maturation, and motility phenotypes. GacS/GacA two-component system is promoting the expression of two small regulatory RNAs, RsmY and RsmZ, which sequester the translational repressor RsmA. Titration of RsmA induces the production of sessile and biofilm determinants, whereas free RsmA leads to a planktonic and more virulent lifestyle. c-di-GMP is a ubiquitous bacterial second messenger. Synthesis and degradation of c-di-GMP is facilitated by diguanylate cyclases (DGC) and phosphodiesterases (PDE). High intracellular levels of c-di-GMP evoke the processes leading to the production of biofilm matrix, while a decrease in its level causes an increase in cell motility and transition into the planktonic forms of growth.
